A KEGG organism pathway
Organism: Viridibacillus arvi (Prokaryotes > Bacteria > Bacilli > Viridibacillus)
The steps and any description are KEGG's general ones. This genome's genes are matched to them by orthology.

## Reactions
  D-Ribose 5-phosphate + D-Glyceraldehyde 3-phosphate + L-Glutamine => Pyridoxal phosphate. D-Ribose 5-phosphate + D-Glyceraldehyde 3-phosphate + L-Glutamine <=> Pyridoxal phosphate + L-Glutamate + 3 H2O + Orthophosphate (R10089, EC 4.3.3.6). Catalysed by pyridoxal 5'-phosphate synthase pdxS subunit: pdxS (JNUCC6_14510); pyridoxal 5'-phosphate synthase pdxT subunit: pdxT (JNUCC6_14505).
  O-Phospho-4-hydroxy-L-threonine => 4-Hydroxy-L-threonine. O-Phospho-4-hydroxy-L-threonine + H2O <=> 4-Hydroxy-L-threonine + Orthophosphate (R05086, EC 4.2.3.1). Catalysed by threonine synthase: JNUCC6_13105.
  Pyridoxal => Pyridoxal phosphate. ATP + Pyridoxal <=> ADP + Pyridoxal phosphate (R00174, EC 2.7.1.35). Catalysed by pyridoxine kinase: thiD (JNUCC6_17265).
  Pyridoxine => Pyridoxine phosphate. ATP + Pyridoxine <=> ADP + Pyridoxine phosphate (R01909, EC 2.7.1.35). Catalysed by pyridoxine kinase: thiD.
  Pyridoxamine => Pyridoxamine phosphate. ATP + Pyridoxamine <=> ADP + Pyridoxamine phosphate (R02493, EC 2.7.1.35). Catalysed by pyridoxine kinase: thiD.

## Compounds on the reference map, across all species
Pyridoxal phosphate; L-Glutamine; D-Ribose 5-phosphate; D-Glyceraldehyde 3-phosphate; Succinate semialdehyde; Pyridoxal; Glycolaldehyde; D-Erythrose 4-phosphate; Pyridoxine; Pyridoxamine; Pyridoxine phosphate; Pyridoxamine phosphate; 4-Pyridoxate; 4-Pyridoxolactone; 2-(Acetamidomethylene)succinate; 3-Hydroxy-2-methylpyridine-5-carboxylate; 4-Phospho-D-erythronate; 2-(Hydroxymethyl)-4-oxobutanoate; 3-Hydroxy-2-methylpyridine-4,5-dicarboxylate; 2-(Hydroxymethyl)-3-(acetamidomethylene)succinate; 3-Hydroxy-4-hydroxymethyl-2-methylpyridine-5-carboxylate; 2-Methyl-3-hydroxy-5-formylpyridine-4-carboxylate; Isopyridoxal; 5-Pyridoxolactone; 2-Oxo-3-hydroxy-4-phosphobutanoate; O-Phospho-4-hydroxy-L-threonine; 4-Hydroxy-L-threonine; 2-Amino-3-oxo-4-phosphonooxybutyrate; 3-Amino-2-oxopropyl phosphate

The pathway described above: Vitamin B6 metabolism - Viridibacillus arvi
KEGG pathway vij00750
Class: Metabolism > Metabolism of cofactors and vitamins

## Modules complete in this genome
  Pyridoxal phosphate biosynthesis, R5P + glyceraldehyde-3P + glutamine => pyridoxal-P (M00916)

## Related pathways
  Glycolysis / Gluconeogenesis; Pentose phosphate pathway; Glyoxylate and dicarboxylate metabolism; Butanoate metabolism; Thiamine metabolism
